Pathway: Cationic antimicrobial peptide (CAMP) resistance - Janibacter cremeus
KEGG pathway jcr01503
Organism: Janibacter cremeus (Prokaryotes > Bacteria > Actinomycetota > Janibacter)
The steps and any description are KEGG's general ones. This genome's genes are matched to them by orthology.
Only part of this genome's gene assignments is listed here.
Class: Human Diseases > Drug resistance: antimicrobial

Cationic antimicrobial peptides (CAMPs) play an important role in host defense against microbial infection and are key components of the innate immune response. These are found among all classes of life ranging from prokaryotes to humans. In addition to the natural peptides, thousands of synthetic variants have been produced. CAMPs weaken the integrity of the bacterial inner and outer membranes and subsequently kill bacterial cells. On the other hand, bacteria have developed a number of mechanisms against CAMPs. These resistance mechanisms include decreased affinity to CAMPs by substitution of anionic cell surface constituents with cationic molecules; biosynthesis and crosslinking of cell envelope components; external trapping mechanisms that bind or neutralize the CAMPs by direct secretion of proteins, or the release of CAMPs binding molecules from the host cell surface; membrane efflux pumps; and production of peptidases.

[Genes]
  O9K63_12665: peptidylprolyl isomerase [K03767; EC 5.2.1.8]
